Proline biosynthesis I

Organism: Nelumbo nucifera
Source: Plant Reactome R-NNU-1119631; GO: L-proline biosynthetic process (GO:0055129)

Inferred computationally, by protein orthology, from the curated rice pathway; names of forms and residue numbers follow that pathway's proteins.

Parent pathway: Amino acid biosynthesis

Steps, following the curated links (steps without a link are placed after those that make their inputs):

Step 1: glutamate 5-kinase
Inputs: L-Glu + ATP
Outputs: L-glutamate-5-phosphate + ADP
Location: cytosol
Catalysed by: NNU_23292-RA, glutamate 5-kinase activity (EC 2.7.2.11)
Where:
  L-Glu = L-glutamate(1-)
  L-glutamate-5-phosphate = L-gamma-glutamyl phosphate
Follows, from another pathway: Glutaminase (in Citrulline biosynthesis)
Followed by: step 2

Step 2: glutamate-5-semialdehyde dehydrogenase
Inputs: L-glutamate-5-phosphate + NADPH + H+
Outputs: L-Glu5S + Pi + NADP+
Location: cytosol
Catalysed by: NNU_23292-RA, glutamate-5-semialdehyde dehydrogenase (NADP+) activity (EC 1.2.1.41)
Where:
  L-Glu5S = L-glutamic 5-semialdehyde zwitterion
Leads on, in another pathway, to: ornithine aminotransferase (in Proline biosynthesis V (from arginine)); ornithine aminotransferase (L-glutamate-5-semialdehyde to L-ornithine) (in Citrulline biosynthesis)

Step 3: pyrroline-5-carboxylate reductase
Inputs: 1PYR-5COOH + NAD(P)H + H+
Outputs: L-Pro + NAD(P)+
Location: cytosol
Catalysed by: NNU_15496-RA, pyrroline-5-carboxylate reductase activity (EC 1.5.1.2)
Where:
  1PYR-5COOH = (S)-1-pyrroline-5-carboxylate
  NAD(P)H = any of NADH, NADPH
  L-Pro = L-proline zwitterion
  NAD(P)+ = any of NAD+, NADP+

Participating genes (2): NNU_15496-RA, NNU_23292-RA